MapMan bin: Protein homeostasis > ubiquitin-proteasome system > 26S proteasome > 19S regulatory particle > ATPase components > regulatory component RPT2
Species: Daucus carota
Database: MapMan bin assignment (PLAZA 5.0)
Identifier: 19.2.5.2.1.2
Parent bin: Protein homeostasis > ubiquitin-proteasome system > 26S proteasome > 19S regulatory particle > ATPase components

Genes assigned to this bin (2):
- DCAR_018545
- DCAR_004703
